lipid IVA biosynthesis

Organism: Zea mays Oh43
Source: MaizeGDB_E2P2_Oh43 E2P2 pathway table (computationally predicted pathway/genome database)

Reaction steps:
1. UDP-N-acetyl-α-D-glucosamine + a (3R)-3-hydroxytetradecanoyl-[acp] => UDP-3-O-[(3R)-3-hydroxymyristoyl]-N-acetyl-α-D-glucosamine + a soluble [acyl-carrier protein] (EC 2.3.1.129; UDPNACETYLGLUCOSAMACYLTRANS-RXN)
   enzyme: acyl-[acyl-carrier-protein]--UDP-N-acetylglucosamine O-acyltransferase, encoded by Zm00039ab369690
2. UDP-3-O-[(3R)-3-hydroxymyristoyl]-N-acetyl-α-D-glucosamine + H2O => UDP-3-O-[(3R)-3-hydroxymyristoyl]-α-D-glucosamine + acetate (EC 3.5.1.108; UDPACYLGLCNACDEACETYL-RXN)
   enzyme: UDP-3-O-acyl-N-acetylglucosamine deacetylase, encoded by Zm00039ab009490
3. a (3R)-3-hydroxytetradecanoyl-[acp] + UDP-3-O-[(3R)-3-hydroxymyristoyl]-α-D-glucosamine => UDP-2-N,3-O-bis[(3R)-3-hydroxytetradecanoyl]-α-D-glucosamine + a soluble [acyl-carrier protein] + H+ (EC 2.3.1.191; UDPHYDROXYMYRGLUCOSAMNACETYLTRANS-RXN)
   enzyme: UDP-3-O-(3-hydroxymyristoyl)glucosamine N-acyltransferase, encoded by Zm00039ab312830
4. H2O + UDP-2-N,3-O-bis[(3R)-3-hydroxytetradecanoyl]-α-D-glucosamine => 2 H+ + lipid X (E. coli) + UMP (EC 3.6.1.54; LIPIDXSYNTHESIS-RXN)
   no enzyme is linked to this step in the database
5. lipid X (E. coli) + UDP-2-N,3-O-bis[(3R)-3-hydroxytetradecanoyl]-α-D-glucosamine => lipid A disaccharide (E. coli) + UDP + H+ (EC 2.4.1.182; LIPIDADISACCHARIDESYNTH-RXN)
   enzyme: lipid-A-disaccharide synthase, encoded by Zm00039ab154980
6. lipid A disaccharide (E. coli) + ATP => lipid IVA (E. coli) + ADP + H+ (EC 2.7.1.130; TETRAACYLDISACC4KIN-RXN)
   enzyme: tetraacyldisaccharide 4'-kinase, encoded by Zm00039ab031570

Genes (5): Zm00039ab369690, Zm00039ab009490, Zm00039ab312830, Zm00039ab154980, Zm00039ab031570

Identifier: NAGLIPASYN-PWY
Synonyms: lipid-A-precursor biosynthesis (E. coli)
Pathway class: Lipid IVA Biosynthesis
Linked pathways: UDP-N-acetyl-α-D-glucosamine -> UDP-N-acetyl-D-glucosamine biosynthesis I; lipid IVA (E. coli) -> Kdo transfer to lipid IVA I; a (3R)-3-hydroxytetradecanoyl-[acp] -> palmitate biosynthesis II (bacteria and plants)
Evidence in the reference record: experimental

Summary (from the reference record of this pathway):
Lipid A is a major cell envelop component of Gram-negative bacteria. There is no evidence of existence of lipid A in plants. However many gene homologous of the pathway have been identified from the Arabidopsis genome. It suggests that plants may use a similar pathway in synthesizing structural-similar compounds.
